# Protein biosynthesis > ribosome biogenesis > small ribosomal subunit (SSU) > SSU proteome > component RPS3a

Organism: Brassica rapa
Source: MapMan bin assignment (PLAZA 5.0)

Genes assigned to this bin (6):
BraA01t00369Z BraA01t04503Z BraA03t12561Z BraA03t15381Z BraA05t22978Z BraA08t33633Z

Identifier: 17.1.3.1.4
Parent bin: Protein biosynthesis > ribosome biogenesis > small ribosomal subunit (SSU) > SSU proteome
